ATP13A1: predicted functional interactions
Reactome functional interaction network. Organism: Homo sapiens.

ATP13A1 has a predicted functional interaction (classifier score) with ATP2A1 (0.92), ATP2C2 (0.88), SEC61B (0.89), SEC62 (0.93), SEC63 (0.89).